Siroheme biosynthesis in Escherichia coli O83:H1 str. NRG 857C

Class: Porphyrin-containing compound metabolism. Proteins placed by automatic annotation (unreviewed entries).

Sub-pathway: precorrin-2 from uroporphyrinogen III
Step 1 of 1: uroporphyrinogen-III C-methyltransferase (EC 2.1.1.107); sirohydrochlorin ferrochelatase (EC 4.99.1.4); precorrin-2 dehydrogenase (EC 1.3.1.76). Genes: cysG (NRG857_16700, A0A0H3EQI4)
  uroporphyrinogen III + 2 S-adenosyl-L-methionine = precorrin-2 + 2 S-adenosyl-L-homocysteine + H(+) [RHEA:32459]
  siroheme + 2 H(+) = sirohydrochlorin + Fe(2+) [RHEA:24360]
  precorrin-2 + NAD(+) = sirohydrochlorin + NADH + 2 H(+) [RHEA:15613]
